Coenzyme metabolism > tetrapyrrol biosynthesis > protoporphyrin IX formation > coproporphyrinogen III oxidase activities > oxygen-dependent coproporphyrinogen III oxidase (HemF)
Triticum aestivum, MapMan bin assignment (PLAZA 5.0)

Identifier: 7.12.4.2.1
Parent bin: Coenzyme metabolism > tetrapyrrol biosynthesis > protoporphyrin IX formation > coproporphyrinogen III oxidase activities

Genes assigned to this bin (7):
LOC123127622, LOC123054338, LOC123144728, LOC123190221, LOC123046485, LOC123137386, LOC123161326
